Organism: Vaccinium macrocarpon
Source: MapMan bin assignment (PLAZA 5.0)

Genes assigned to this bin (1):
- vmacro20901

MapMan bin: Protein biosynthesis > organelle machinery > plastidial ribosome > large ribosomal subunit proteome > component psRPL5
Identifier: 17.7.2.1.5
Parent bin: Protein biosynthesis > organelle machinery > plastidial ribosome > large ribosomal subunit proteome
